L-cysteine biosynthesis in Brevibacterium casei

Class: Amino-acid biosynthesis. Proteins placed by automatic annotation (unreviewed entries).

Sub-pathway: L-cysteine from L-serine
Step 1 of 2: serine O-acetyltransferase (EC 2.3.1.30). Genes: cysE (I6H47_15285, A0A7T3ZYU1)
  L-serine + acetyl-CoA = O-acetyl-L-serine + CoA [RHEA:24560]
